One subsystem of 78355.7 (emmamglass/ProbioticsAndWomensHealth), a genome-scale metabolic model of Streptomyces somaliensis: 20 reactions and 3 genes.
The model file names no subsystems; reactions are grouped by the subsystem or pathway that their identifiers have in BiGG, VMH, KEGG or MetaCyc, so a group may be only a fragment of its pathway.
The model names genes by KEGG entries, such as sma:SAVERM_945. These are probably homologs, not this organism's own genes.

1. 8,8a-deoxyoleandolide monooxygenase, EC 1.14.13.-
   8,8a-Deoxyoleandolide + NADPH + O2 <-> Oleandolide + H2O + NADP + H+  (cytosol)
   Genes: ag:AAA92553

2. rxn04323, EC 1.14.13.185
   YC-17 + NADPH + O2 + H+ -> Neomethymycin + H2O + NADP  (cytosol)
   Genes: ag:AAC68886

3. rxn04324
   NADPH + O2 + H+ + YC-17 -> Methymycin + H2O + NADP  (cytosol)
   Genes: ag:AAC68886

4. rxn04325
   Narbomycin + NADPH + O2 + H+ -> Pikromycin + H2O + NADP  (cytosol)
   Genes: ag:AAC68886

5. rxn04359, EC 2.4.1.-
   dTDP-L-oleandrose + Avermectin A1b aglycone <-> Avermectin A1b monosaccharide + dTDP  (cytosol)
   Genes: sma:SAVERM_945

6. rxn04360, EC 2.4.1.-
   dTDP-L-oleandrose + Avermectin A1b monosaccharide <-> Avermectin A1b + dTDP  (cytosol)
   Genes: sma:SAVERM_945

7. rxn04357, EC 2.4.1.-
   Avermectin B1b aglycone + dTDP-L-oleandrose <-> Avermectin B1b monosaccharide + dTDP  (cytosol)
   Genes: sma:SAVERM_945

8. rxn04351, EC 2.4.1.-
   Avermectin A1a aglycone + dTDP-L-oleandrose <-> Avermectin A1a monosaccharide + dTDP  (cytosol)
   Genes: sma:SAVERM_945

9. rxn04347, EC 2.4.1.-
   Avermectin A2a aglycone + dTDP-L-oleandrose <-> Avermectin A2a monosaccharide + dTDP  (cytosol)
   Genes: sma:SAVERM_945

10. rxn04350, EC 2.4.1.-
   Avermectin B1a monosaccharide + dTDP-L-oleandrose <-> Avermectin B1a + dTDP  (cytosol)
   Genes: sma:SAVERM_945

11. rxn04346, EC 2.4.1.-
   Avermectin B2a monosaccharide + dTDP-L-oleandrose <-> Avermectin B2a + dTDP  (cytosol)
   Genes: sma:SAVERM_945

12. rxn04352, EC 2.4.1.-
   dTDP-L-oleandrose + Avermectin A1a monosaccharide <-> Avermectin A1a + dTDP  (cytosol)
   Genes: sma:SAVERM_945

13. rxn04354, EC 2.4.1.-
   Avermectin B2b monosaccharide + dTDP-L-oleandrose <-> Avermectin B2b + dTDP  (cytosol)
   Genes: sma:SAVERM_945

14. rxn04356, EC 2.4.1.-
   Avermectin A2b monosaccharide + dTDP-L-oleandrose <-> Avermectin A2b + dTDP  (cytosol)
   Genes: sma:SAVERM_945

15. rxn04349, EC 2.4.1.-
   Avermectin B1a aglycone + dTDP-L-oleandrose <-> Avermectin B1a monosaccharide + dTDP  (cytosol)
   Genes: sma:SAVERM_945

16. rxn04345, EC 2.4.1.-
   Avermectin B2a aglycone + dTDP-L-oleandrose <-> Avermectin B2a monosaccharide + dTDP  (cytosol)
   Genes: sma:SAVERM_945

17. rxn04358, EC 2.4.1.-
   dTDP-L-oleandrose + Avermectin B1b monosaccharide <-> Avermectin B1b + dTDP  (cytosol)
   Genes: sma:SAVERM_945

18. rxn04355, EC 2.4.1.-
   Avermectin A2b aglycone + dTDP-L-oleandrose <-> Avermectin A2b monosaccharide + dTDP  (cytosol)
   Genes: sma:SAVERM_945

19. rxn04348, EC 2.4.1.-
   dTDP-L-oleandrose + Avermectin A2a monosaccharide <-> Avermectin A2a + dTDP  (cytosol)
   Genes: sma:SAVERM_945

20. rxn04353, EC 2.4.1.-
   Avermectin B2b aglycone + dTDP-L-oleandrose <-> Avermectin B2b monosaccharide + dTDP  (cytosol)
   Genes: sma:SAVERM_945

Genes: ag:AAA92553, ag:AAC68886, sma:SAVERM_945

Subsystem: Biosynthesis of 12-, 14- and 16-membered macrolides